Transport, extracellular in Mycobacterium chlorophenolicum DSM 43826
Subsystem of EMBL GEMs Mycobacterium chlorophenolicum DSM 43826, a genome-scale metabolic model of Mycobacterium chlorophenolicum DSM 43826. It holds 39 reactions and 26 genes.
The model file names no subsystems; reactions are grouped by the subsystem or pathway that their identifiers have in BiGG, VMH, KEGG or MetaCyc, so a group may be only a fragment of its pathway.

reaction | equation | compartment | EC | gene rule | PMID
4 aminobutyrate reversible transport in via proton symport | 4-Aminobutanoate [extracellular space] + H+ [extracellular space] <=> 4-Aminobutanoate [cytosol] + H+ [cytosol] | several | - | WP_048469583.1 or WP_082168760.1 | -
Acetaldehyde reversible transport | Acetaldehyde [extracellular space] <=> Acetaldehyde [cytosol] | several | - | none (spontaneous) | -
2 oxoglutarate reversible transport via symport | 2-Oxoglutarate [extracellular space] + H+ [extracellular space] <=> 2-Oxoglutarate [cytosol] + H+ [cytosol] | several | - | WP_048468965.1 | -
L arganine reversible transport via proton symport | L-Arginine [extracellular space] + H+ [extracellular space] => L-Arginine [cytosol] + H+ [cytosol] | several | - | WP_048470682.1 | -
ARGtiDF | L-Arginine [extracellular space] <=> L-Arginine [cytosol] | several | - | WP_082169206.1 | -
Benzoate transport (diffusion) | Benzoate [extracellular space] <=> Benzoate [cytosol] | several | - | none (spontaneous) | -
Lysine/Cadaverine antiporter | 1,5-Diaminopentane [cytosol] + H+ [extracellular space] + L-Lysine [extracellular space] => H+ [cytosol] + L-Lysine [cytosol] + 1,5-Diaminopentane [extracellular space] | several | - | - | -
LYStiDF | L-Lysine [extracellular space] <=> L-Lysine [cytosol] | several | - | WP_082169206.1 | -
CO2 transporter via diffusion | CO2 [extracellular space] <=> CO2 [cytosol] | several | - | none (spontaneous) | -
Cytidine transport in via sodium symport | Cytidine [extracellular space] + Sodium [extracellular space] => Cytidine [cytosol] + Sodium [cytosol] | several | - | - | -
Deoxyadenosine transport in via proton symport | Deoxyadenosine [extracellular space] + H+ [extracellular space] => Deoxyadenosine [cytosol] + H+ [cytosol] | several | - | WP_048473885.1 | -
D lactate transport via proton symport | H+ [extracellular space] + D-Lactate [extracellular space] <=> H+ [cytosol] + D-Lactate [cytosol] | several | - | WP_048473488.1 | -
Ethanolamine transport via diffusion  extracellular | Ethanolamine [extracellular space] <=> Ethanolamine [cytosol] | several | - | - | -
Glyceraldehyde facilitated diffusion | D-Glyceraldehyde [extracellular space] <=> D-Glyceraldehyde [cytosol] | several | - | WP_048472620.1 | -
Glycolate transport via proton symport, reversible | Glycolate [extracellular space] + H+ [extracellular space] <=> Glycolate [cytosol] + H+ [cytosol] | several | - | WP_048473488.1 | -
Glycerol transport via channel | Glycerol [cytosol] <=> Glycerol [extracellular space] | several | - | WP_048472620.1 | -
Guanosine transport in via proton symport | Guanosine [extracellular space] + H+ [extracellular space] => Guanosine [cytosol] + H+ [cytosol] | several | - | WP_048473885.1 | -
Guanine reversible transport via proton symport | Guanine [extracellular space] + H+ [extracellular space] => Guanine [cytosol] + H+ [cytosol] | several | - | WP_048468757.1 | -
H2O transport via diffusion | H2O [extracellular space] <=> H2O [cytosol] | several | - | WP_048472912.1 (can also be spontaneous) | -
H2St | Hydrogen sulfide [extracellular space] <=> Hydrogen sulfide [cytosol] | several | - | none (spontaneous) | -
Hypoxanthine reversible transport via proton symport | H+ [extracellular space] + Hypoxanthine [extracellular space] => H+ [cytosol] + Hypoxanthine [cytosol] | several | - | WP_048468757.1 | -
Potassium reversible transport  via proton symport | H+ [extracellular space] + Potassium [extracellular space] => H+ [cytosol] + Potassium [cytosol] | several | - | WP_048470510.1 | -
Lactose transport via proton symport | H+ [extracellular space] + Lactose [extracellular space] <=> H+ [cytosol] + Lactose [cytosol] | several | - | - | -
L lactate reversible transport via proton symport | H+ [extracellular space] + L-Lactate [extracellular space] <=> H+ [cytosol] + L-Lactate [cytosol] | several | - | WP_048472405.1 or WP_048473488.1 | -
D mannose transport in via proton symport | H+ [extracellular space] + D-Mannose [extracellular space] => H+ [cytosol] + D-Mannose [cytosol] | several | - | WP_048473694.1 | -
Melibiose transport in via symport | H+ [extracellular space] + Melibiose [extracellular space] => H+ [cytosol] + Melibiose [cytosol] | several | - | - | -
Sodium proton antiporter  HNA is 11 | Sodium [cytosol] + H+ [extracellular space] => H+ [cytosol] + Sodium [extracellular space] | several | - | WP_048469865.1 or WP_048470131.1 or WP_048470464.1 or WP_048470465.1 or WP_048470466.1 or WP_048470468.1 | -
Ammonia reversible transport | Ammonium [extracellular space] <=> Ammonium [cytosol] | several | - | WP_048470080.1 (can also be spontaneous) | -
NO transport (diffusion) | Nitric oxide [extracellular space] <=> Nitric oxide [cytosol] | several | - | - | -
O2 transport  diffusion | O2 [extracellular space] <=> O2 [cytosol] | several | - | none (spontaneous) | -
Ornithine transport via diffusion | Ornithine [extracellular space] <=> Ornithine [cytosol] | several | - | WP_082169206.1 | -
Phosphate reversible transport via symport | H+ [extracellular space] + Phosphate [extracellular space] <=> H+ [cytosol] + Phosphate [cytosol] | several | - | WP_048471234.1 | -
Pantothenate reversible transport via proton symport | H+ [extracellular space] + (R)-Pantothenate [extracellular space] <=> H+ [cytosol] + (R)-Pantothenate [cytosol] | several | - | WP_048473574.1 | -
L proline reversible transport via proton symport | H+ [extracellular space] + L-Proline [extracellular space] <=> H+ [cytosol] + L-Proline [cytosol] | several | - | WP_048472617.1 or WP_048473330.1 | -
Pyruvate transport in via proton symport | H+ [extracellular space] + Pyruvate [extracellular space] <=> H+ [cytosol] + Pyruvate [cytosol] | several | - | WP_048472405.1 | -
Spermidine transport out via proton antiport | Spermidine [cytosol] + H+ [extracellular space] => H+ [cytosol] + Spermidine [extracellular space] | several | - | WP_048472847.1 | -
Succinate transport via proton symport | H+ [extracellular space] + Succinate [extracellular space] <=> H+ [cytosol] + Succinate [cytosol] | several | - | WP_048473668.1 | -
Urea transport via facilitate diffusion | Urea [extracellular space] <=> Urea [cytosol] | several | - | WP_048472620.1 | -
Xanthosine transport in via proton symport | H+ [extracellular space] + Xanthosine [extracellular space] <=> H+ [cytosol] + Xanthosine [cytosol] | several | - | WP_048473885.1 | -

Genes: WP_048469583.1, WP_082168760.1, WP_048468965.1, WP_048470682.1, WP_082169206.1, WP_048473885.1, WP_048473488.1, WP_048472620.1, WP_048468757.1, WP_048472912.1, WP_048470510.1, WP_048472405.1, WP_048473694.1, WP_048469865.1, WP_048470131.1, WP_048470464.1, WP_048470465.1, WP_048470466.1, WP_048470468.1, WP_048470080.1, WP_048471234.1, WP_048473574.1, WP_048472617.1, WP_048473330.1, WP_048472847.1, WP_048473668.1